Valine, leucine, and isoleucine metabolism in Mycobacterium sinense JDM601
Subsystem of EMBL GEMs Mycobacterium sinense JDM601, a genome-scale metabolic model of Mycobacterium sinense JDM601. It holds 17 reactions and 16 genes.
The model file names no subsystems; reactions are grouped by the subsystem or pathway that their identifiers have in BiGG, VMH, KEGG or MetaCyc, so a group may be only a fragment of its pathway.

1. 3-hydroxyisobutyryl-CoA hydrolase (3HBCOAHL), EC 3.1.2.4
   H2O + (S)-3-Hydroxyisobutyryl-CoA => CoA + H+ + 3-Hydroxy-2-methylpropanoate  (cytosol)
   Genes: WP_013830352.1

2. 3-hydroxyisobutyrate dehydrogenase (HIBDkt), EC 1.1.1.35
   NAD+ + 3-Hydroxy-2-methylpropanoate => H+ + NADH + (S)-Methylmalonate semialdehyde  (cytosol)
   Genes: WP_013830220.1

3. Acetolactate synthase (ACLS), EC 2.2.1.6
   H+ + 2 Pyruvate => (S)-2-Acetolactate + CO2  (cytosol)
   Genes: WP_013827676.1 or (WP_013827676.1 and WP_013829650.1) or (WP_013828565.1 and WP_013829650.1) or (WP_013829650.1 and WP_041318317.1)

4. Acyl CoA dehydrogenase  isobutyryl CoA (ACOADH2), EC 1.3.99.2
   O2 + 2 Isobutyryl-CoA => 2 H2O + 2 2-Methylprop-2-enoyl-CoA  (cytosol)
   Genes: WP_013828341.1 or WP_013829249.1

5. Dihydroxy-acid dehydratase (2,3-dihydroxy-3-methylbutanoate) (DHAD1), EC 4.2.1.9
   (R)-2,3-Dihydroxy-3-methylbutanoate => 3-Methyl-2-oxobutanoate + H2O  (cytosol)
   Genes: WP_013827100.1

6. 2-isopropylmalate synthase (IPPS), EC 2.3.3.13
   3-Methyl-2-oxobutanoate + Acetyl-CoA + H2O => 3-Carboxy-3-hydroxy-4-methylpentanoate + CoA + H+  (cytosol)
   Genes: WP_013830914.1

7. 2-isopropylmalate hydratase (IPPMIb), EC 4.2.1.33
   2-Isopropylmaleate + H2O <=> 3-Carboxy-3-hydroxy-4-methylpentanoate  (cytosol)
   Genes: WP_013829619.1 and WP_041319986.1

8. Valine transaminase (VALTA), EC 2.6.1.6
   2-Oxoglutarate + L-Valine <=> 3-Methyl-2-oxobutanoate + L-Glutamate  (cytosol)
   Genes: WP_013828629.1

9. Isoleucine transaminase (ILETA), EC 2.6.1.42
   2-Oxoglutarate + L-Isoleucine <=> (S)-3-Methyl-2-oxopentanoate + L-Glutamate  (cytosol)
   Genes: WP_013828629.1

10. Leucine transaminase (LEUTA), EC 2.6.1.67
   2-Oxoglutarate + L-Leucine <=> 4-Methyl-2-oxopentanoate + L-Glutamate  (cytosol)
   Genes: WP_013828629.1

11. 3-isopropylmalate dehydrogenase (IPMD), EC 1.1.1.85
   3-Carboxy-2-hydroxy-4-methylpentanoate + NAD+ => 3-Carboxy-4-methyl-2-oxopentanoate + H+ + NADH  (cytosol)
   Genes: WP_013829646.1

12. 2-Oxo-4-methyl-3-carboxypentanoate decarboxylation (OMCDC), EC 1.1.1.85
   3-Carboxy-4-methyl-2-oxopentanoate + H+ => 4-Methyl-2-oxopentanoate + CO2  (cytosol)
   Genes: none (spontaneous)

13. 3-isopropylmalate dehydratase (IPPMIa), EC 4.2.1.33
   3-Carboxy-2-hydroxy-4-methylpentanoate <=> 2-Isopropylmaleate + H2O  (cytosol)
   Genes: WP_013829619.1 and WP_041319986.1

14. L-threonine deaminase (THRD_L), EC 4.3.1.19
   L-Threonine => 2-Oxobutanoate + Ammonium  (cytosol)
   Genes: WP_013829101.1

15. 2-aceto-2-hydroxybutanoate synthase (ACHBS), EC 2.2.1.6
   2-Oxobutanoate + H+ + Pyruvate => (S)-2-Aceto-2-hydroxybutanoate + CO2  (cytosol)
   Genes: WP_013827676.1

16. Ketol-acid reductoisomerase (2-Acetolactate) (KARA2), EC 1.1.1.86
   (S)-2-Aceto-2-hydroxybutanoate + H+ + NADPH <=> (R)-2,3-Dihydroxy-3-methylpentanoate + NADP+  (cytosol)
   Genes: WP_013829649.1

17. Dihydroxy-acid dehydratase (2,3-dihydroxy-3-methylpentanoate) (DHAD2), EC 4.2.1.9
   (R)-2,3-Dihydroxy-3-methylpentanoate => (S)-3-Methyl-2-oxopentanoate + H2O  (cytosol)